Adenosylcobalamin biosynthesis in Vallitalea pronyensis

Class: Cofactor biosynthesis. Proteins placed by automatic annotation (unreviewed entries).

Sub-pathway: cob(II)yrinate a,c-diamide from sirohydrochlorin (anaerobic route)
Step 6 of 10: cobalt-precorrin-5B (C(1))-methyltransferase (EC 2.1.1.195). Genes: cbiD (HZI73_05555, A0A8J8SFN6)
  Co-precorrin-5B + S-adenosyl-L-methionine = Co-precorrin-6A + S-adenosyl-L-homocysteine [RHEA:26285]
Step 10 of 10: cobyrinate a,c-diamide synthase (glutamine-hydrolyzing) (EC 6.3.5.11). Genes: cbiA (HZI73_05535, A0A8J8MHZ6)
  cob(II)yrinate + 2 L-glutamine + 2 ATP + 2 H2O = cob(II)yrinate a,c diamide + 2 L-glutamate + 2 ADP + 2 phosphate + 2 H(+) [RHEA:26289]

Sub-pathway: adenosylcobalamin from cob(II)yrinate a,c-diamide
Step 5 of 7: adenosylcobinamide-phosphate guanylyltransferase (EC 2.7.7.62); adenosylcobinamide kinase (EC 2.7.1.156). Genes: cobU (HZI73_23750, A0A8J8MNR7)
  adenosylcob(III)inamide phosphate + GTP + H(+) = adenosylcob(III)inamide-GDP + diphosphate [RHEA:22712]
  adenosylcob(III)inamide + ATP = adenosylcob(III)inamide phosphate + ADP + H(+) [RHEA:15769]
  adenosylcob(III)inamide + GTP = adenosylcob(III)inamide phosphate + GDP + H(+) [RHEA:15765]
Step 7 of 7: adenosylcobinamide-GDP ribazoletransferase (EC 2.7.8.26). Genes: cobS (HZI73_23745, A0A8J8SJ51)
  alpha-ribazole 5'-phosphate + adenosylcob(III)inamide-GDP = adenosylcob(III)alamin 5'-phosphate + GMP + H(+) [RHEA:23560]
  alpha-ribazole + adenosylcob(III)inamide-GDP = adenosylcob(III)alamin + GMP + H(+) [RHEA:16049]

Not placed at a step:
Member: threonine-phosphate decarboxylase (EC 4.1.1.81). Genes: HZI73_23800 (A0A8J8MPA6)
  O-phospho-L-threonine + H(+) = (R)-1-aminopropan-2-yl phosphate + CO2 [RHEA:11492]
Other members. Genes: cobK (HZI73_05585, A0A8J8MHA2), cobI (HZI73_05545, A0A8J8MHM6), cobJ (HZI73_05580, A0A8J8MHZ5), HZI73_05540 (A0A8J8MID4), cbiE (HZI73_05560, A0A8J8SFX5), cobM (HZI73_05570, A0A8J8SFX6), cbiT (HZI73_05565, A0A8J8SG04), cobD (HZI73_23805, A0A8J8SIP1), cobQ (HZI73_23810, A0A8J8SIZ7)
